3-chlorocatechol degradation in Burkholderia territorii

Class: Aromatic compound metabolism. Proteins placed by automatic annotation (unreviewed entries).

Other members. Genes: WT27_26120 (A0A105VW92), WT27_15110 (A0A125BSA6)
